Phosphatidylethanolamine biosynthesis in Streptomyces lydicamycinicus

Class: Phospholipid metabolism. Proteins placed by automatic annotation (unreviewed entries).

Sub-pathway: phosphatidylethanolamine from CDP-diacylglycerol
Step 2 of 2: phosphatidylserine decarboxylase (EC 4.1.1.65). Genes: psd (TPA0598_10_03270, A0A0P4RGE0)
  a 1,2-diacyl-sn-glycero-3-phospho-L-serine + H(+) = a 1,2-diacyl-sn-glycero-3-phosphoethanolamine + CO2 [RHEA:20828]
